EMBL GEMs Algoriphagus alkaliphilus DSM 22703: Pyrimidine metabolism
Organism: Algoriphagus alkaliphilus DSM 22703
4 reactions and 3 genes.
The model file names no subsystems; reactions are grouped by the subsystem or pathway that their identifiers have in BiGG, VMH, KEGG or MetaCyc, so a group may be only a fragment of its pathway.

reaction | equation | compartment | EC | gene rule | PMID
DCMPDA: DCMP deaminase | DCMP + H+ + H2O <-> DUMP + Ammonium | cytosol | 3.5.4.12 | WP_092731554.1 | -
ITCY: ITP:cytidine 5'-phosphotransferase | Cytidine + ITP -> CMP + H+ + IDP | cytosol | 2.7.1.48 | WP_092730386.1 | -
PYK5: Pyruvate kinase(5) | H+ + IDP + Phosphoenolpyruvate -> ITP + Pyruvate | cytosol | 2.7.1.40 | WP_092733509.1 | -
URIK3: Uridine kinase (ITP:Uridine) | ITP + Uridine -> H+ + IDP + UMP | cytosol | 2.7.1.48 | WP_092730386.1 | -

Genes: WP_092731554.1, WP_092730386.1, WP_092733509.1